External stimuli response > salinity > SOS (Salt Overly Sensitive) signalling pathway > SOS3-SOS2 signalling > calcium-dependent regulatory protein (SCaBP8/CBL10)
Arabidopsis thaliana, MapMan bin assignment (MapMan store resource 532)

Identifier: 26.6.1.1.3
Parent bin: External stimuli response > salinity > SOS (Salt Overly Sensitive) signalling pathway > SOS3-SOS2 signalling

Genes assigned to this bin (1):
- CBL10 (calcineurin B-like protein 10)
